NAC062 targets
Arabidopsis thaliana, PlantRegMap

Transcription factor gene: AT3G49530
Family: NAC
Product: NAC domain containing protein 62
Method: promoter scan with the factor's binding motif, no further support

Genes with the motif in their promoter (288):
AT5G10190 ACR6 BGLU10 ATE2 RECA3 AT4G29620 AT3G59170 AT3G41768 AT2G05420 MIR416 AT1G50800 PUP16 AT5G38570 AT4G10860 AT5MAT AtMT4a AT5G53410 AT4G16095 WAK3 AT3G28460 AT5G26760 AT1G68970 AT4G12280 AT5G06580 GH9B5
AT3G13310 AT5G06520 AT2G34990 AT1G66930 AT1G22290 AT4G33900 SYP32 AT1G26450 GATL10 AT5G33898 AT1G55230 NDR1 AT1G29600 AT5G17073 AT5G01030 AT1G24090 AT5G17740 AT5G16810 AT3G61080 AT5G01720 AT1G11470 AT4G26550 CYP71B29 AT1G22540 PTR4
AT3G46480 AT5G14500 AT5G18320 AT2G20350 AT5G54420 AT5G40080 AT4G38820 RTFL8 XCP2 AGO2 AT4G38710 AT5G61050 ABCC15 AT1G10586 AT3G10986 AT1G50890 PRS2 AT5G65274 AT2G23890 AT2G26520 TIL AT5G63010 RAC3 AT1G02710 AT5G67640
AT2G27950 AT1G49900 SRF5 PP2-B5 AT4G02200 AT2G18190 AT2G30780 CPL5 AT4G34170 AT3G28321 AT1G35242 MIR172b AT1G75170 BGLU25 LrgB GER1 AT5G37200 CRK5 AT3G45990 AT1G16290 ALE2 AT5G41980 APS2 NSP5 PRMT10
AT1G23890 AT1G30660 AT1G09870 AT3G19610 AT5G50710 AT5G15390 AT5G42090 AT1G80470 TOC159 AT2G01010 AT3G58920 AT1G49980 CRK26 AT1G70640 AT1G03390 EMB3137 EDR2 AT1G05930 CIPK26 AT3G54550 AT5G44300 AT5G27310 AT3G05940 AT5G27850 AT1G52330
AT4G39952 SCAR4 CBL AT5G43390 AT5G19350 AT1G68980 MYB86 AT2G41640 GRP23 AT1G19410 AT5G41130 AT1G57720 AT3G28020 AT5G46130 AT5G16010 ATG13 AT2G16450 AT4G21630 AT2G36550 AT3G54085 AT4G32060 ORP4A XPO1A FBS3 FLN1
CYP96A14P AT1G01150 ENDO5 SNRK2.3 AT4G03590 AT5G01750 PEX11E AT4G25610 HO4 AT3G24580 AT5G27967 RLP47 PHS1 AT4G10112 AT5G58450 AT5G38960 AT1G05925 AT4G22285 AT5G35069 AT2G18196 RTFL9 SKIP4 AT4G23895 AT1G73320 AT5G64030
AT5G21080 KNAT2 UPL6 AT3G11250 AT3G17626 AT2G21640 AT1G36970 AT3G58290 DES-1-LIKE AT3G46080 AT1G17500 ATMPK13 AT1G72890 CSLB02 AT3G20680 MGE1 AT1G55205 AT5G35631 AT5G50610 ACT9 AT1G67856 AT1G69980 AT3G61340 HIR1 GIF2
GSTU18 MAMI SYP42 WRKY15 AT5G35640 WRKY46 AT2G18670 AT2G02970 AT2G34250 AT5G28190 BIGYIN AT5G56690 AT3G55050 AT1G69460 AT4G08550 emb1473 AT1G77890 CYP89A9 AT5G06590 AT4G17713 PAD2 AT3G49640 AT1G43145 AT2G11522 AT3G21590
AT3G60328 AT5G41730 AT2G19930 AT4G21640 AT5G44770 BZIP28 AT3G24570 AT2G41473 AT4G05620 RR17 AHBP-1B AT4G23915 AT3G13680 AT3G59850 CS26 CPK27 AT5G41740 AT3G12190 AT1G48190 AT5G53840 CMT3 TPX2 PSAG ROP1 AT2G33796
AT1G24080 AT1G80320 AT1G69470 TOC75-III ZAT7 EMB1895 AT2G45780 AT1G02575 AGL57 AT4G11745 ST4C AT1G52420 EMB1025 AT1G69900 AT5G24840 PLL4 AT5G25290 AT5G06940 AT5G09620 TBL23 AT2G11651 RD21A AT1G24430 NFS1 MED6
HSF3 AT1G32020 AT1G78620 SCRL25 AT5G59670 AT3G22030 NAC094 AT1G32120 AT5G03345 AT3G12850 AT3G27600 AT3G46750 AT5G26630
